MapMan bin: Protein biosynthesis > ribosome biogenesis > rRNA biosynthesis > post-transcriptional rRNA modification > methylation > C/D small nucleolar ribonucleoprotein (snoRNP) rRNA methylation complex > snoRNP scaffold component Nop56
Species: Aegilops tauschii
Database: MapMan bin assignment (PLAZA 5.0)
Identifier: 17.1.1.2.1.5.2
Parent bin: Protein biosynthesis > ribosome biogenesis > rRNA biosynthesis > post-transcriptional rRNA modification > methylation > C/D small nucleolar ribonucleoprotein (snoRNP) rRNA methylation complex

Genes assigned to this bin (2):
- AET1Gv20909400
- AET2Gv20252700
